Pathway: beta-Alanine metabolism - Coccidioides posadasii
KEGG pathway cpw00410
Organism: Coccidioides posadasii (Eukaryotes > Fungi > Ascomycetes > Eurotiomycetes)
Genes are placed on KEGG's reference pathway by orthology. The organism may not use every step.
Class: Metabolism > Metabolism of other amino acids

## Malonate semialdehyde pathway, propanoyl-CoA => acetyl-CoA (module M00013, complete in this genome)
1) Propanoyl-CoA <=> Propenoyl-CoA. Propanoyl-CoA + Oxygen <=> Propenoyl-CoA + Hydrogen peroxide (R12356, EC 1.3.3.6). Catalysed by acyl-CoA oxidase: CPC735_034340, CPC735_046330, CPC735_046340.
2) Propenoyl-CoA <=> 3-Hydroxypropionyl-CoA. 3-Hydroxypropionyl-CoA <=> Propenoyl-CoA + H2O (R03045, EC 4.2.1.17, 4.2.1.-). Catalysed by enoyl-CoA hydratase: CPC735_073950; multifunctional beta-oxidation protein: CPC735_062840.
3) 3-Hydroxypropionyl-CoA <=> 3-Hydroxypropanoate. 3-Hydroxypropanoate + CoA <=> 3-Hydroxypropionyl-CoA + H2O (R03158, EC 3.1.2.4). Catalysed by 3-hydroxyisobutyryl-CoA hydrolase: CPC735_016760.
4) 3-Hydroxypropanoate <=> 3-Oxopropanoate. 3-Hydroxypropanoate + NAD+ <=> 3-Oxopropanoate + NADH + H+ (R01608, EC 1.1.1.59). Catalysed by 3-hydroxyisobutyrate/3-hydroxypropionate dehydrogenase: CPC735_060780, CPC735_040550.
5) 3-Oxopropanoate => Acetyl-CoA. 3-Oxopropanoate + CoA + NAD+ <=> Acetyl-CoA + CO2 + NADH + H+ (R00705, EC 1.2.1.18, 1.2.1.27). Catalysed by malonate-semialdehyde dehydrogenase (acetylating) / methylmalonate-semialdehyde dehydrogenase: CPC735_056420. Alternatively: 3-Oxopropanoate + CoA + NADP+ <=> Acetyl-CoA + CO2 + NADPH + H+ (R00706, EC 1.2.1.18). Catalysed by malonate-semialdehyde dehydrogenase (acetylating) / methylmalonate-semialdehyde dehydrogenase: CPC735_056420.

## Further reactions
- beta-Alanine <=> 3-Oxopropanoate. beta-Alanine + 2-Oxoglutarate <=> 3-Oxopropanoate + L-Glutamate (R00908, EC 2.6.1.19). Catalysed by 4-aminobutyrate aminotransferase / (S)-3-amino-2-methylpropionate transaminase: CPC735_025780.
- beta-Alanine => Pantothenate. ATP + (R)-Pantoate + beta-Alanine <=> AMP + Diphosphate + Pantothenate (R02473, EC 6.3.2.1). Catalysed by pantoate--beta-alanine ligase: CPC735_055950.
- L-Aspartate => beta-Alanine. L-Aspartate <=> beta-Alanine + CO2 (R00489, EC 4.1.1.15). Catalysed by glutamate decarboxylase: CPC735_005140, CPC735_011710, CPC735_036160.
- 3-Aminopropanal => beta-Alanine. 3-Aminopropanal + NAD+ + H2O <=> beta-Alanine + NADH + H+ (R00904, EC 1.2.1.3). Catalysed by aldehyde dehydrogenase (NAD+): CPC735_022760, CPC735_023850, CPC735_063850.
- 4-Aminobutyraldehyde => 4-Aminobutanoate. 4-Aminobutyraldehyde + NAD+ + H2O <=> 4-Aminobutanoate + NADH + H+ (R02549, EC 1.2.1.3). Catalysed by aldehyde dehydrogenase (NAD+): CPC735_022760, CPC735_023850, CPC735_063850.
- 1,3-Diaminopropane => 3-Aminopropanal. 1,3-Diaminopropane + Oxygen + H2O <=> 3-Aminopropanal + Ammonia + Hydrogen peroxide (R03139, EC 1.4.3.21). Catalysed by primary-amine oxidase: CPC735_005320, CPC735_026690, CPC735_059480, CPC735_048000, CPC735_032690.

## Modules complete in this genome
- Malonate semialdehyde pathway, propanoyl-CoA => acetyl-CoA (M00013)
